Haecon_GEMv03 (haecon-GEM): Vitamin E metabolism
Organism: Haemonchus contortus
35 reactions and 21 genes.

1. MAR06423
   alpha-tocotrienol + monodehydroascorbate <=> alpha-tocotrienoxyl radical + ascorbate  (cytosol)
   Evidence: PMID 11160563

2. MAR06432, EC 1.1.1.35, 1.3.3.6, 2.3.1.154, 2.3.1.16, 3.1.2.2, 4.2.1.17, 5.1.99.4, 6.2.1.-
   13-carboxy-alpha-tocotrienol + ATP + CoA + 2 H2O + NAD+ => 11-carboxy-alpha-tocotrienol + AMP + 2 H+ + NADH + PPi + propanoyl-CoA  (mitochondria)
   Genes: V3C99_000507 or V3C99_002456 or V3C99_004001 or V3C99_004769 or V3C99_005832 or V3C99_007607 or V3C99_008969 or V3C99_009075 or V3C99_009717 or V3C99_013654 or V3C99_015552 or V3C99_017659 or V3C99_018939

3. MAR06433, EC 1.1.1.35, 1.3.1.34, 1.3.3.6, 2.3.1.16, 3.1.2.2, 3.1.2.27, 4.2.1.17, 5.1.99.4, 5.3.3.8, 6.2.1.-
   11-carboxy-alpha-tocotrienol + ATP + CoA + 2 H2O + NAD+ + O2 => 9-carboxy-alpha-tocotrienol + acetyl-CoA + AMP + 2 H+ + H2O2 + NADH + PPi  (mitochondria)
   Genes: V3C99_000507 or V3C99_002456 or V3C99_004001 or V3C99_004769 or V3C99_005832 or V3C99_007607 or V3C99_008969 or V3C99_009075 or V3C99_009717 or V3C99_013502 or V3C99_013654 or V3C99_015552 or V3C99_017659 or V3C99_018939

4. MAR06434
   9-carboxy-alpha-tocotrienol + ATP + CoA + 2 H2O + NAD+ => 7-carboxy-alpha-tocotrienol + AMP + 2 H+ + NADH + PPi + propanoyl-CoA  (mitochondria)

5. MAR06435, EC 1.1.1.35, 1.3.1.34, 1.3.3.6, 2.3.1.16, 3.1.2.2, 3.1.2.27, 4.2.1.17, 5.1.99.4, 5.3.3.8, 6.2.1.-
   7-carboxy-alpha-tocotrienol + ATP + CoA + 2 H2O + O2 => 5-carboxy-alpha-chromanol + acetyl-CoA + AMP + H+ + H2O2 + PPi  (mitochondria)
   Genes: V3C99_000507 or V3C99_002456 or V3C99_004001 or V3C99_004769 or V3C99_005832 or V3C99_007607 or V3C99_008969 or V3C99_009075 or V3C99_009717 or V3C99_013502 or V3C99_013654 or V3C99_015552 or V3C99_017659 or V3C99_018939

6. MAR06436, EC 1.1.1.35, 1.3.3.6, 2.3.1.154, 2.3.1.16, 3.1.2.2, 4.2.1.17, 5.1.99.4, 6.2.1.-
   5-carboxy-alpha-chromanol + ATP + CoA + 2 H2O + NAD+ + O2 => 3-carboxy-alpha-chromanol + AMP + 2 H+ + H2O2 + NADH + PPi + propanoyl-CoA  (mitochondria)
   Genes: V3C99_000507 or V3C99_002456 or V3C99_004001 or V3C99_004769 or V3C99_005832 or V3C99_007607 or V3C99_008969 or V3C99_009075 or V3C99_009717 or V3C99_013654 or V3C99_015552 or V3C99_017659 or V3C99_018939

7. MAR06447
   13-carboxy-gamma-tocotrienol + ATP + CoA + 2 H2O + NAD+ => 11-carboxy-gamma-tocotrienol + AMP + 2 H+ + NADH + PPi + propanoyl-CoA  (mitochondria)

8. MAR06448, EC 1.1.1.35, 1.3.1.34, 1.3.3.6, 2.3.1.16, 3.1.2.2, 3.1.2.27, 4.2.1.17, 5.1.99.4, 5.3.3.8, 6.2.1.-
   11-carboxy-gamma-tocotrienol + ATP + CoA + 2 H2O + NAD+ + O2 => 9-carboxy-gamma-tocotrienol + acetyl-CoA + AMP + 2 H+ + H2O2 + NADH + PPi  (mitochondria)
   Genes: V3C99_000507 or V3C99_002456 or V3C99_004001 or V3C99_004769 or V3C99_005832 or V3C99_007607 or V3C99_008969 or V3C99_009075 or V3C99_009717 or V3C99_013502 or V3C99_013654 or V3C99_015552 or V3C99_017659 or V3C99_018939

9. MAR06450, EC 1.1.1.35, 1.3.3.6, 2.3.1.154, 2.3.1.16, 3.1.2.2, 4.2.1.17, 5.1.99.4, 6.2.1.-
   9-carboxy-gamma-tocotrienol + ATP + CoA + 2 H2O + NAD+ => 7-carboxy-gamma-tocotrienol + AMP + 2 H+ + NADH + PPi + propanoyl-CoA  (mitochondria)
   Genes: V3C99_000507 or V3C99_002456 or V3C99_004001 or V3C99_004769 or V3C99_005832 or V3C99_007607 or V3C99_008969 or V3C99_009075 or V3C99_009717 or V3C99_013654 or V3C99_015552 or V3C99_017659 or V3C99_018939

10. MAR06451, EC 1.1.1.35, 1.3.1.34, 1.3.3.6, 2.3.1.16, 3.1.2.2, 3.1.2.27, 4.2.1.17, 5.1.99.4, 5.3.3.8, 6.2.1.-
   7-carboxy-gamma-tocotrienol + ATP + CoA + 2 H2O + O2 => 5-carboxy-gamma-chromanol + acetyl-CoA + AMP + H+ + H2O2 + PPi  (mitochondria)
   Genes: V3C99_000507 or V3C99_002456 or V3C99_004001 or V3C99_004769 or V3C99_005832 or V3C99_007607 or V3C99_008969 or V3C99_009075 or V3C99_009717 or V3C99_013502 or V3C99_013654 or V3C99_015552 or V3C99_017659 or V3C99_018939

11. MAR06453, EC 1.1.1.35, 1.3.3.6, 2.3.1.154, 2.3.1.16, 3.1.2.2, 4.2.1.17, 5.1.99.4, 6.2.1.-
   5-carboxy-gamma-chromanol + ATP + CoA + 2 H2O + NAD+ + O2 => AMP + gamma-carboxyethyl-hydroxychroman + 2 H+ + H2O2 + NADH + PPi + propanoyl-CoA  (mitochondria)
   Genes: V3C99_000507 or V3C99_002456 or V3C99_004001 or V3C99_004769 or V3C99_005832 or V3C99_007607 or V3C99_008969 or V3C99_009075 or V3C99_009717 or V3C99_013654 or V3C99_015552 or V3C99_017659 or V3C99_018939

12. MAR06459
   5-nitro-gamma-tocopherol <=> gamma-tocopheroxyl-radical + nitrite  (cytosol)
   Evidence: PMID 11890747, 9789014

13. MAR06456
   gamma-tocopheroxyl-radical + H+ <=> gamma-tocopherol  (cytosol)
   Evidence: PMID 9789014

14. MAR06460
   5-nitro-gamma-tocopherol + H2O <=> gamma-tocopherol + H+ + peroxynitrite  (cytosol)
   Evidence: PMID 11890747

15. MAR06457
   8alpha-hydroxy-gamma-tocopherone <=> gamma-tocopheroxyl-radical + hydroxide  (cytosol)
   Evidence: PMID 10385606, 9789014, 11722951

16. MAR04007, EC 1.3.3.6
   gamma-tocopheroxyl-radical + H2O <=> 8alpha-hydroxy-gamma-tocopherone + H+  (cytosol)
   Evidence: PMID 10385606, 11722951, 9789014

17. MAR06458
   8alpha-hydroxy-gamma-tocopherone <=> gamma-tocopheryl-quinone  (cytosol)
   Evidence: PMID 9789014, 11722951

18. MAR06461
   nitrosoperoxycarbonate => CO2 + peroxynitrite  (cytosol)
   Evidence: PMID 9425126

19. MAR06470
   13-carboxy-gamma-tocopherol + ATP + CoA + 2 H2O + NAD+ + O2 => 11-carboxy-gamma-chromanol + AMP + 2 H+ + H2O2 + NADH + PPi + propanoyl-CoA  (mitochondria)

20. MAR06471, EC 1.1.1.35, 1.3.3.6, 2.3.1.154, 2.3.1.16, 3.1.2.2, 4.2.1.17, 5.1.99.4, 6.2.1.-
   11-carboxy-gamma-chromanol + ATP + CoA + 2 H2O + NAD+ + O2 => 9-carboxy-gamma-chromanol + acetyl-CoA + AMP + 2 H+ + H2O2 + NADH + PPi  (mitochondria)
   Genes: V3C99_000507 or V3C99_002456 or V3C99_004001 or V3C99_004769 or V3C99_005832 or V3C99_007607 or V3C99_008969 or V3C99_009075 or V3C99_009717 or V3C99_013654 or V3C99_015552 or V3C99_017659 or V3C99_018939

21. MAR06472, EC 1.1.1.35, 1.3.3.6, 2.3.1.154, 2.3.1.16, 3.1.2.2, 4.2.1.17, 5.1.99.4, 6.2.1.-
   9-carboxy-gamma-chromanol + ATP + CoA + 2 H2O + NAD+ + O2 => 7-carboxy-gamma-chromanol + AMP + 2 H+ + H2O2 + NADH + PPi + propanoyl-CoA  (mitochondria)
   Genes: V3C99_000507 or V3C99_002456 or V3C99_004001 or V3C99_004769 or V3C99_005832 or V3C99_007607 or V3C99_008969 or V3C99_009075 or V3C99_009717 or V3C99_013654 or V3C99_015552 or V3C99_017659 or V3C99_018939

22. MAR06473, EC 1.1.1.35, 1.3.3.6, 2.3.1.154, 2.3.1.16, 3.1.2.2, 4.2.1.17, 5.1.99.4, 6.2.1.-
   7-carboxy-gamma-chromanol + ATP + CoA + 2 H2O + NAD+ + O2 => 5-carboxy-gamma-chromanol + acetyl-CoA + AMP + 2 H+ + H2O2 + NADH + PPi  (mitochondria)
   Genes: V3C99_000507 or V3C99_002456 or V3C99_004001 or V3C99_004769 or V3C99_005832 or V3C99_007607 or V3C99_008969 or V3C99_009075 or V3C99_009717 or V3C99_013654 or V3C99_015552 or V3C99_017659 or V3C99_018939

23. MAR06500
   alpha-tocopheryl hydroquinone [cytosol] + ubiquinone [mitochondria] <=> alpha-tocopheryl quinone [cytosol] + ubiquinol [mitochondria]
   Evidence: PMID 9223282

24. MAR06501
   8alpha-hydroxytocopherone <=> alpha-tocopheryl quinone  (cytosol)
   Evidence: PMID 10385606

25. MAR03047, EC 1.14.99.10
   alpha-tocopheryl hydroquinone + ubiquinone <=> alpha-tocopheryl quinone + ubiquinol  (cytosol)
   Evidence: PMID 9223282

26. MAR06482
   13-carboxy-alpha-tocopherol + ATP + CoA + 2 H2O + NAD+ + O2 => 11-carboxy-alpha-chromanol + AMP + 2 H+ + H2O2 + NADH + PPi + propanoyl-CoA  (mitochondria)

27. MAR06484, EC 1.1.1.35, 1.3.3.6, 2.3.1.154, 2.3.1.16, 3.1.2.2, 4.2.1.17, 5.1.99.4, 6.2.1.-
   11-carboxy-alpha-chromanol + ATP + CoA + 2 H2O + NAD+ + O2 => 9-carboxy-alpha-chromanol + acetyl-CoA + AMP + 2 H+ + H2O2 + NADH + PPi  (mitochondria)
   Genes: V3C99_000507 or V3C99_002456 or V3C99_004001 or V3C99_004769 or V3C99_005832 or V3C99_007607 or V3C99_008969 or V3C99_009075 or V3C99_009717 or V3C99_013654 or V3C99_015552 or V3C99_017659 or V3C99_018939

28. MAR06486, EC 1.1.1.35, 1.3.3.6, 2.3.1.154, 2.3.1.16, 3.1.2.2, 4.2.1.17, 5.1.99.4, 6.2.1.-
   9-carboxy-alpha-chromanol + ATP + CoA + 2 H2O + NAD+ + O2 => 7-carboxy-alpha-chromanol + AMP + 2 H+ + H2O2 + NADH + PPi + propanoyl-CoA  (mitochondria)
   Genes: V3C99_000507 or V3C99_002456 or V3C99_004001 or V3C99_004769 or V3C99_005832 or V3C99_007607 or V3C99_008969 or V3C99_009075 or V3C99_009717 or V3C99_013654 or V3C99_015552 or V3C99_017659 or V3C99_018939

29. MAR06488
   7-carboxy-alpha-chromanol + ATP + CoA + 2 H2O + NAD+ + O2 => 5-carboxy-alpha-chromanol + acetyl-CoA + AMP + 2 H+ + H2O2 + NADH + PPi  (mitochondria)

30. MAR03049, EC 1.14.14.1
   H2O + 7,8-Epoxy-8Alpha-Hydroperoxytocopherone <=> H2O2 + 5,6-Epoxy-Alpha-Tocopheryl Quinone  (cytosol)
   Evidence: PMID 10385606

31. MAR03050
   H2O + 4Alpha,5-Epoxy-8Alpha-Hydroperoxytocopherone <=> H2O2 + 2,3-Epoxy-Alpha-Tocopheryl Quinone  (cytosol)
   Evidence: PMID 10385606

32. MAR06490, EC 2.4.1.17
   gamma-carboxyethyl-hydroxychroman + UDP-glucuronate => gamma-CEHC-glucuronide + UDP  (cytosol)
   Genes: V3C99_007068 or V3C99_007069 or V3C99_007540 or V3C99_012650 or V3C99_012940 or V3C99_012941
   Evidence: PMID 10191290

33. MAR06492, EC 3.2.1.31
   gamma-CEHC-glucuronide + H2O <=> gamma-carboxyethyl-hydroxychroman + glucuronate + H+  (cytosol)
   Genes: V3C99_003803
   Evidence: PMID 10191290

34. MAR06495, EC 2.4.1.17
   3-carboxy-alpha-chromanol + UDP-glucuronate => alpha-CEHC-glucuronide + UDP  (cytosol)
   Genes: V3C99_007068 or V3C99_007069 or V3C99_007540 or V3C99_012650 or V3C99_012940 or V3C99_012941
   Evidence: PMID 10191290

35. MAR06496, EC 3.2.1.31
   alpha-CEHC-glucuronide + H2O => 3-carboxy-alpha-chromanol + glucuronate + H+  (cytosol)
   Genes: V3C99_003803
   Evidence: PMID 10191290, 11818531, 11087858, 10690708